# Hedgehog signaling pathway - fly - Canis lupus familiaris (dog)
KEGG pathway cfa04341
Organism: Canis lupus familiaris (dog) (Eukaryotes > Animals > Mammals > Carnivora)
Derived from the reference map by orthology, which does not show that the pathway is active here.
Class: Environmental Information Processing > Signal transduction

Hedgehog (Hh) signaling plays essential roles in embryonic development and adult tissue homeostasis. It is first elucidated by genetic studies in Drosophila and the core of the Hh signaling pathway is conserved in evolution. The Hh signaling components include an important complex composed of Cos2, Fu, SuFu and Ci. In the absence of Hh, Ptc inhibits Smo and the complex promotes the formation of the Ci's repressor form CiR. In the presentation of Hh, binding Hh to Ptc relieves Smo repression, which results in Ci's activation and then the increased transcription of Hh target genes in the nucleus.

[Interactions and regulation (reference wiring, genes placed by orthology)]
PTCH1 inhibits SMO.
SMURF2/SMURF1 activates PTCH1.
STK36 inhibits SUFU.
GRK6/GRK4/GRK5 activates SMO by phosphorylation.
PRKACA/PRKACB activates SMO by phosphorylation.
CSNK1A1 group (CSNK1A1, CSNK1G2, CSNK1G1, CSNK1G3, CSNK1E) activates SMO by phosphorylation.

[Genes]
GSK3B (478575): glycogen synthase kinase-3 beta isoform X13 [K03083; EC 2.7.11.26]
111090648: S-phase kinase-associated protein 1-like [K03094]
SKP1 (474682): S-phase kinase-associated protein 1 [K03094]
CUL1 (475512): cullin-1 [K03347]
FBXW11 (479291): F-box/WD repeat-containing protein 11 isoform X5 [K03362]
BTRC (486851): F-box/WD repeat-containing protein 1A isoform X2 [K03362]
RBX1 (474494): E3 ubiquitin-protein ligase RBX1 isoform X2 [K03868; EC 2.3.2.32]
CUL3 (477392): cullin-3 isoform X5 [K03869]
PRKACA (403556): cAMP-dependent protein kinase catalytic subunit alpha [K04345; EC 2.7.11.11]
PRKACB (479975): cAMP-dependent protein kinase catalytic subunit beta isoform X2 [K04345; EC 2.7.11.11]
BMP4 (490695): bone morphogenetic protein 4 precursor [K04662]
SMURF2 (480470): E3 ubiquitin-protein ligase SMURF2 [K04678; EC 2.3.2.26]
SMURF1 (608821): E3 ubiquitin-protein ligase SMURF1 isoform X1 [K04678; EC 2.3.2.26]
PTCH1 (484137): protein patched homolog 1 isoform X1 [K06225]
SMO (482262): smoothened homolog isoform X1 [K06226]
STK36 (478913): serine/threonine-protein kinase 36 isoform X2 [K06228; EC 2.7.11.1]
SUFU (608531): suppressor of fused homolog isoform X1 [K06229]
GRK6 (100684653): G protein-coupled receptor kinase 6 isoform X2 [K08291; EC 2.7.11.16]
GRK4 (479075): G protein-coupled receptor kinase 4 isoform X1 [K08291; EC 2.7.11.16]
GRK5 (486915): G protein-coupled receptor kinase 5 isoform X1 [K08291; EC 2.7.11.16]
CSNK1A1 (479331): casein kinase I isoform X2 [K08957; EC 2.7.11.1]
CSNK1G2 (476751): casein kinase I isoform X1 [K08958; EC 2.7.11.1]
CSNK1G1 (478338): casein kinase I isoform X17 [K08958; EC 2.7.11.1]
CSNK1G3 (481481): casein kinase I isoform X1 [K08958; EC 2.7.11.1]
CSNK1E (474510): casein kinase I isoform X1 [K08960; EC 2.7.11.1]
EN1 (100685332): homeobox protein engrailed-1 [K09319]
EN2 (611369): homeobox protein engrailed-2 isoform X1 [K09319]
SPOPL (476134): speckle-type POZ protein-like isoform X1 [K10523]
SPOP (480548): speckle-type POZ protein [K10523]
HHAT (480017): protein-cysteine N-palmitoyltransferase HHAT [K24678; EC 2.3.1.-]
DISP1 (488604): protein dispatched homolog 1 isoform X1 [K24680]
